Lj2g3v2985920 targets
Lotus japonicus, PlantRegMap

Method: promoter motif matches that lie in conserved elements or pass the FunTFBS conservation filter

Targets with a functional binding site (FunTFBS) (23):
Lj0g3v0091639 Lj2g3v3337370 Lj1g3v4830140 Lj0g3v0039839 Lj0g3v0093879 Lj0g3v0039829 Lj0g3v0266559 Lj4g3v2775540 Lj1g3v0130050 Lj2g3v2125840 Lj1g3v0841300 Lj1g3v4118220 Lj2g3v0523440 Lj3g3v2719890 Lj0g3v0133979 Lj4g3v1986790 Lj3g3v2960740 Lj0g3v0129219 Lj1g3v4118220.3 Lj0g3v0081979 Lj1g3v2124770 Lj1g3v1181910 Lj4g3v3113240

Targets with a motif in a conserved element (137):
Lj6g3v1786740, Lj0g3v0073339, Lj0g3v0322909, Lj0g3v0359559, Lj1g3v3975150, Lj0g3v0301859, Lj0g3v0333629, Lj0g3v0302009, Lj0g3v0324689, Lj0g3v0142749, Lj0g3v0296499, Lj0g3v0311369, Lj0g3v0325809, Lj0g3v0322569, Lj6g3v0527190, Lj0g3v0360299, Lj0g3v0142759, Lj0g3v0292079, Lj3g3v3085990, Lj0g3v0308049, Lj0g3v0160989, Lj4g3v2227880, Lj0g3v0291979, Lj0g3v0355989, Lj0g3v0363119,
Lj0g3v0353959, Lj0g3v0294879, Lj0g3v0041069, Lj0g3v0302879, Lj4g3v2742900, Lj0g3v0333559, Lj0g3v0337149, Lj0g3v0358139, Lj0g3v0356749, Lj3g3v0115920, Lj1g3v4483430, Lj0g3v0299789, Lj0g3v0344529, Lj0g3v0339089, Lj1g3v0935430, Lj0g3v0311429, Lj1g3v1786410, Lj0g3v0325339, Lj5g3v1712570, Lj0g3v0332979, Lj0g3v0320559, Lj0g3v0104429, Lj0g3v0325539, Lj0g3v0316169, Lj0g3v0325439,
Lj2g3v1904530, Lj0g3v0349169, Lj3g3v2577230, Lj0g3v0345259, Lj0g3v0197229, Lj0g3v0296199, Lj0g3v0311589, Lj2g3v1904560, Lj6g3v1280830, Lj2g3v1988800, Lj0g3v0307069, Lj0g3v0307549, Lj1g3v4372210, Lj0g3v0270419, Lj0g3v0153859, Lj6g3v0842470, Lj5g3v2112230, Lj6g3v1692430, Lj5g3v1156330, Lj0g3v0042689, Lj3g3v2888420, Lj0g3v0320549, Lj0g3v0346819, Lj4g3v3031680, Lj1g3v2035080,
Lj6g3v2134250, Lj2g3v1468610, Lj0g3v0322259, Lj0g3v0309209, Lj3g3v1378210, Lj0g3v0352329, Lj0g3v0353769, Lj0g3v0009989, Lj0g3v0308509, Lj1g3v4289100, Lj0g3v0356769, Lj0g3v0329219, Lj0g3v0296509, Lj0g3v0351119, Lj0g3v0357049, Lj0g3v0357409, Lj1g3v1222390, Lj0g3v0297409, Lj0g3v0360589, Lj6g3v1872560, Lj0g3v0337799, Lj0g3v0301779, Lj4g3v0149340, Lj0g3v0333589, Lj2g3v2028900,
Lj0g3v0308869, Lj0g3v0315629, Lj0g3v0355879, Lj0g3v0291989, Lj0g3v0356799, Lj0g3v0331239, Lj0g3v0349439, Lj4g3v0537650.2, Lj1g3v1318170, Lj0g3v0312229, Lj0g3v0362209, Lj0g3v0311419, Lj0g3v0264009, Lj0g3v0292139, Lj0g3v0324679, Lj0g3v0363819, Lj0g3v0270429, Lj6g3v0842480, Lj0g3v0295839, Lj0g3v0328859, Lj0g3v0301849, Lj0g3v0116039, Lj0g3v0324139, Lj0g3v0290379, Lj3g3v2905120.3,
Lj3g3v0948980, Lj0g3v0319149, Lj0g3v0334109, Lj0g3v0309369, Lj0g3v0308189, Lj0g3v0297449, Lj1g3v2373480, Lj6g3v1878790, Lj0g3v0328609, Lj0g3v0325279, Lj0g3v0188999, Lj0g3v0318339
